A KEGG organism pathway
Organism: Sphingobacterium paramultivorum (Prokaryotes > Bacteria > Bacteroidota > Sphingobacterium)
Derived from the reference map by orthology, which does not show that the pathway is active here.
Only part of this genome's gene assignments is listed here.

## Reactions
NADP+ => NADPH. 6-Phospho-D-gluconate + NADP+ <=> D-Ribulose 5-phosphate + CO2 + NADPH + H+ (R01528, EC 1.1.1.44). Catalysed by 6-phosphogluconate dehydrogenase: gndA (HS960_10355), gndA (HS960_18600).

This pathway is Glutathione metabolism - Sphingobacterium paramultivorum.
KEGG pathway spay00480
Class: Metabolism > Metabolism of other amino acids
